Organism: Galdieria sulphuraria
Source: MapMan bin assignment (Mercator4 X4, Ensembl Plants 39)

Factor (1):
Gasu_05230

MapMan bin: Chromatin organisation > chromatin remodeling complexes > ATPase core components > Rad5/16-like group
Identifier: 12.4.1.5
Parent bin: Chromatin organisation > chromatin remodeling complexes > ATPase core components
Child terms with annotated genes: Chromatin organisation > chromatin remodeling complexes > ATPase core components > Rad5/16-like group > Rad5 chromatin remodeling factor (1)
